Organism: Solanum lycopersicum
Source: MapMan bin assignment (MapMan store resource 539)

Genes assigned to this bin (1):
- LOC101245405 (dolichyl-diphosphooligosaccharide--protein glycosyltransferase subunit)

MapMan bin: Protein modification > glycosylation > N-linked glycosylation > oligosaccharyl transferase (OST) complex > component DGL1
Identifier: 18.1.1.5.5
Parent bin: Protein modification > glycosylation > N-linked glycosylation > oligosaccharyl transferase (OST) complex
